Gut microbiome atlas model msp_1712: Drug metabolism - other enzymes
Organism: unclassified Clostridiales 3 (metagenomic species pangenome msp_1712)
5 reactions.
The model file names no subsystems; reactions are grouped by the subsystem or pathway that their identifiers have in BiGG, VMH, KEGG or MetaCyc, so a group may be only a fragment of its pathway.

1. 5-fluorouridine:phosphate alpha-D-ribosyltransferase, EC 2.4.2.3
   Ribose 1-phosphate + 5-FU ⇌ Phosphate + H+ + 5-Fluorouridine  (cytosol)

2. 5-fluorouridine monophosphate:diphosphate, EC 2.4.2.10
   PRPP + 5-FU → PPi + 5-Fluorouridine monophosphate  (cytosol)

3. 6-thioinosine 5'-monophosphate:NAD+ oxidoreductase, EC 1.1.1.205
   H2O + NAD + 6-Thioinosine 5'-monophosphate ⇌ NADH + H+ + 6-Thioxanthine 5'-monophosphate  (cytosol)

4. 6-thioxanthine 5'-monophosphate:L-glutamine amido-ligase, EC 6.3.5.2
   PPi + AMP + L-Glutamate + H+ + 6-Thioguanosine monophosphate → H2O + ATP + L-Glutamine + 6-Thioxanthine 5'-monophosphate  (cytosol)

5. SN38 glucuronide glucuronosohydrolase, EC 3.2.1.31
   H2O + SN-38G → Glucuronate + SN-38  (cytosol)